Creg1
Organism: Mus musculus (translated from human by orthology)
Identifier: O88668
Protein name: Protein CREG1

Regulation collected from pathway and interaction resources:
Foxp3 (Forkhead box protein P3) regulates transcription of Creg1 [HTRIdb; PMID 20554955]
Transcription factors without a cited paper, each regulates transcription of Creg1: E2f4 [PAZAR, RegNetwork, TRED, DoRothEA confidence A]
Binding partners, no direction known: Igf2r [BioGRID, HINT, HPRD; PMID 12934103, 33961781]; Tbp [HPRD, SPIKE; PMID 9710587, 16713569]